Organism: Candidatus Chromulinivorax destructor SeV1, genome GCF_003366055.1 (Other_Bacteria); 1 of 12 orthologous groups of one pathway present.

- RluA, 23S rRNA- or tRNA-specific pseudouridine synthase RluA (COG0564; EC 5.4.99.28;EC 5.4.99.29): C0J27_RS02870 (WP_115585687.1, 323 aa)
  uridine(32) in tRNA = pseudouridine(32) in tRNA; uridine(746) in 23S rRNA = pseudouridine(746) in 23S rRNA
Not found in this genome: RlmE (COG0293), RlmF (COG3129), RlmH (COG1576), RlmJ (COG2961), RlmK (COG1092), RlmL (COG0116), RlmM (COG2933), RlmN (COG0820), RlhA (COG0826), MrnC (COG1939), YhaM (COG3481)

Pathway or system: 23S rRNA modification.
